Organism: Triticum aestivum
Source: PlantRegMap (part 1 of 11)

Genes with the motif in their promoter (13667):
EPlTAEG00000000031, EPlTAEG00000000041, EPlTAEG00000000087, EPlTAEG00000000100, EPlTAEG00000000129, EPlTAEG00000000197, EPlTAEG00000000268, EPlTAEG00000000287, EPlTAEG00000000345, EPlTAEG00000000348, EPlTAEG00000000381, EPlTAEG00000000428, EPlTAEG00000000485, EPlTAEG00000000559, EPlTAEG00000000579, EPlTAEG00000000678, EPlTAEG00000000713, EPlTAEG00000000727, EPlTAEG00000000743, EPlTAEG00000000749, EPlTAEG00000000837, EPlTAEG00000000845, EPlTAEG00000000863, EPlTAEG00000000882, EPlTAEG00000000884,
EPlTAEG00000000918, EPlTAEG00000001004, EPlTAEG00000001029, EPlTAEG00000001053, EPlTAEG00000001131, EPlTAEG00000001155, EPlTAEG00000001248, EPlTAEG00000001409, EPlTAEG00000001414, EPlTAEG00000001438, EPlTAEG00000001463, EPlTAEG00000001492, EPlTAEG00000001509, EPlTAEG00000001565, EPlTAEG00000001589, EPlTAEG00000001660, EPlTAEG00000001679, EPlTAEG00000001800, EPlTAEG00000001864, EPlTAEG00000001884, EPlTAEG00000001903, EPlTAEG00000001905, EPlTAEG00000001918, EPlTAEG00000001934, EPlTAEG00000001968,
EPlTAEG00000002015, EPlTAEG00000002053, EPlTAEG00000002204, EPlTAEG00000002274, EPlTAEG00000002287, EPlTAEG00000002292, EPlTAEG00000002414, EPlTAEG00000002419, EPlTAEG00000002437, EPlTAEG00000002492, EPlTAEG00000002525, EPlTAEG00000002578, EPlTAEG00000002600, EPlTAEG00000002623, EPlTAEG00000002708, EPlTAEG00000002741, EPlTAEG00000002751, EPlTAEG00000002757, EPlTAEG00000002774, EPlTAEG00000002787, EPlTAEG00000002858, EPlTAEG00000002936, EPlTAEG00000002948, EPlTAEG00000002951, EPlTAEG00000002983,
EPlTAEG00000003077, EPlTAEG00000003118, EPlTAEG00000003125, EPlTAEG00000003141, EPlTAEG00000003215, EPlTAEG00000003361, EPlTAEG00000003367, EPlTAEG00000003427, EPlTAEG00000003487, EPlTAEG00000003517, EPlTAEG00000003519, EPlTAEG00000003544, EPlTAEG00000003667, EPlTAEG00000003705, EPlTAEG00000003733, EPlTAEG00000003744, EPlTAEG00000003919, EPlTAEG00000003925, EPlTAEG00000003942, EPlTAEG00000004052, EPlTAEG00000004107, EPlTAEG00000004108, EPlTAEG00000004118, EPlTAEG00000004238, EPlTAEG00000004269,
EPlTAEG00000004279, EPlTAEG00000004303, EPlTAEG00000004342, EPlTAEG00000004398, EPlTAEG00000004436, EPlTAEG00000004462, EPlTAEG00000004496, EPlTAEG00000004608, EPlTAEG00000004627, EPlTAEG00000004630, EPlTAEG00000004649, EPlTAEG00000004752, EPlTAEG00000004839, EPlTAEG00000004844, EPlTAEG00000004909, EPlTAEG00000004917, EPlTAEG00000004975, EPlTAEG00000004987, EPlTAEG00000005015, EPlTAEG00000005025, EPlTAEG00000005087, EPlTAEG00000005097, EPlTAEG00000005133, EPlTAEG00000005136, EPlTAEG00000005186,
EPlTAEG00000005453, EPlTAEG00000005473, EPlTAEG00000005511, EPlTAEG00000005622, EPlTAEG00000005766, EPlTAEG00000005777, EPlTAEG00000005796, EPlTAEG00000005803, EPlTAEG00000005841, EPlTAEG00000005974, EPlTAEG00000005977, EPlTAEG00000006033, EPlTAEG00000006061, EPlTAEG00000006109, EPlTAEG00000006114, EPlTAEG00000006122, EPlTAEG00000006166, EPlTAEG00000006185, EPlTAEG00000006239, EPlTAEG00000006258, EPlTAEG00000006289, EPlTAEG00000006331, EPlTAEG00000006368, EPlTAEG00000006392, EPlTAEG00000006612,
EPlTAEG00000006621, EPlTAEG00000006672, EPlTAEG00000006711, EPlTAEG00000006813, EPlTAEG00000006941, EPlTAEG00000006960, EPlTAEG00000007012, EPlTAEG00000007020, EPlTAEG00000007033, EPlTAEG00000007036, EPlTAEG00000007075, EPlTAEG00000007078, EPlTAEG00000007114, EPlTAEG00000007172, EPlTAEG00000007196, EPlTAEG00000007238, EPlTAEG00000007274, EPlTAEG00000007278, EPlTAEG00000007286, EPlTAEG00000007328, EPlTAEG00000007350, EPlTAEG00000007355, EPlTAEG00000007384, EPlTAEG00000007407, EPlTAEG00000007409,
EPlTAEG00000007412, EPlTAEG00000007413, EPlTAEG00000007435, EPlTAEG00000007447, EPlTAEG00000007479, EPlTAEG00000007480, EPlTAEG00000007481, EPlTAEG00000007532, EPlTAEG00000007578, EPlTAEG00000007613, EPlTAEG00000007637, EPlTAEG00000007699, EPlTAEG00000007734, EPlTAEG00000007748, EPlTAEG00000007759, EPlTAEG00000007784, EPlTAEG00000007804, EPlTAEG00000007837, EPlTAEG00000007853, EPlTAEG00000007859, EPlTAEG00000007990, EPlTAEG00000007993, EPlTAEG00000008041, EPlTAEG00000008074, EPlTAEG00000008156,
EPlTAEG00000008162, EPlTAEG00000008193, EPlTAEG00000008216, EPlTAEG00000008286, EPlTAEG00000008291, EPlTAEG00000008338, EPlTAEG00000008348, EPlTAEG00000008351, EPlTAEG00000008367, EPlTAEG00000008433, EPlTAEG00000008481, EPlTAEG00000008482, EPlTAEG00000008511, EPlTAEG00000008554, EPlTAEG00000008590, EPlTAEG00000008595, EPlTAEG00000008600, EPlTAEG00000008622, EPlTAEG00000008669, EPlTAEG00000008709, EPlTAEG00000008728, EPlTAEG00000008741, EPlTAEG00000008781, EPlTAEG00000008828, EPlTAEG00000008835,
EPlTAEG00000008856, EPlTAEG00000008905, EPlTAEG00000008935, EPlTAEG00000008987, EPlTAEG00000008988, EPlTAEG00000009011, EPlTAEG00000009017, EPlTAEG00000009103, EPlTAEG00000009150, EPlTAEG00000009186, EPlTAEG00000009205, EPlTAEG00000009216, EPlTAEG00000009241, EPlTAEG00000009244, EPlTAEG00000009293, EPlTAEG00000009306, EPlTAEG00000009328, EPlTAEG00000009334, EPlTAEG00000009363, EPlTAEG00000009394, EPlTAEG00000009411, EPlTAEG00000009417, EPlTAEG00000009438, EPlTAEG00000009456, EPlTAEG00000009457,
EPlTAEG00000009462, EPlTAEG00000009473, EPlTAEG00000009523, EPlTAEG00000009565, EPlTAEG00000009606, EPlTAEG00000009611, EPlTAEG00000009643, EPlTAEG00000009674, EPlTAEG00000009690, EPlTAEG00000009727, EPlTAEG00000010098, EPlTAEG00000010111, EPlTAEG00000010117, TRAES3BF000200010CFD_g, TRAES3BF000200030CFD_g, TRAES3BF000400010CFD_g, TRAES3BF000400040CFD_g, TRAES3BF000600030CFD_g, TRAES3BF000600040CFD_g, TRAES3BF000800010CFD_g, TRAES3BF000900030CFD_g, TRAES3BF000900040CFD_g, TRAES3BF000900050CFD_g, TRAES3BF001100010CFD_g, TRAES3BF001100060CFD_g,
TRAES3BF001200020CFD_g, TRAES3BF001300020CFD_g, TRAES3BF001400010CFD_g, TRAES3BF001500010CFD_g, TRAES3BF001500020CFD_g, TRAES3BF001600010CFD_g, TRAES3BF001600020CFD_g, TRAES3BF001900010CFD_TG, TRAES3BF001900030CFD_g, TRAES3BF001900060CFD_g, TRAES3BF001900070CFD_g, TRAES3BF002100010CFD_g, TRAES3BF002100010CFD_ncg, TRAES3BF002200030CFD_g, TRAES3BF002300060CFD_g, TRAES3BF002300080CFD_g, TRAES3BF002300090CFD_g, TRAES3BF002300100CFD_g, TRAES3BF002300110CFD_g, TRAES3BF002300120CFD_g, TRAES3BF002500010CFD_g, TRAES3BF002600020CFD_g, TRAES3BF002600050CFD_g, TRAES3BF002600060CFD_g, TRAES3BF002600080CFD_g,
TRAES3BF002600110CFD_g, TRAES3BF002600120CFD_g, TRAES3BF002700030CFD_g, TRAES3BF002700040CFD_g, TRAES3BF002700080CFD_g, TRAES3BF002700090CFD_g, TRAES3BF003100020CFD_g, TRAES3BF003100030CFD_g, TRAES3BF003100080CFD_g, TRAES3BF003100090CFD_g, TRAES3BF003200020CFD_g, TRAES3BF003200070CFD_g, TRAES3BF003200110CFD_g, TRAES3BF003200120CFD_g, TRAES3BF003300040CFD_g, TRAES3BF003300100CFD_g, TRAES3BF003400010CFD_g, TRAES3BF003500010CFD_g, TRAES3BF003500060CFD_g, TRAES3BF003800010CFD_g, TRAES3BF003800030CFD_g, TRAES3BF003800040CFD_g, TRAES3BF003800070CFD_g, TRAES3BF003800080CFD_g, TRAES3BF004200010CFD_g,
TRAES3BF004400020CFD_g, TRAES3BF004500010CFD_g, TRAES3BF004600010CFD_g, TRAES3BF004600020CFD_g, TRAES3BF005100020CFD_g, TRAES3BF005100030CFD_g, TRAES3BF005100050CFD_g, TRAES3BF005200010CFD_g, TRAES3BF005700010CFD_g, TRAES3BF006100020CFD_g, TRAES3BF006300070CFD_g, TRAES3BF006400010CFD_g, TRAES3BF006500050CFD_g, TRAES3BF006600020CFD_g, TRAES3BF006700010CFD_g, TRAES3BF006700040CFD_g, TRAES3BF006700050CFD_g, TRAES3BF007000010CFD_g, TRAES3BF007000020CFD_g, TRAES3BF007000050CFD_g, TRAES3BF007100030CFD_g, TRAES3BF007100060CFD_g, TRAES3BF007100070CFD_g, TRAES3BF007300570CFD_g, TRAES3BF007400020CFD_g,
TRAES3BF007400040CFD_g, TRAES3BF007400060CFD_g, TRAES3BF007500030CFD_g, TRAES3BF007500050CFD_g, TRAES3BF007600040CFD_g, TRAES3BF007900030CFD_g, TRAES3BF008100010CFD_g, TRAES3BF008100020CFD_g, TRAES3BF008300070CFD_g, TRAES3BF008300080CFD_g, TRAES3BF008400020CFD_g, TRAES3BF008500120CFD_g, TRAES3BF008500140CFD_g, TRAES3BF008500150CFD_g, TRAES3BF008500170CFD_g, TRAES3BF008800020CFD_g, TRAES3BF008800040CFD_g, TRAES3BF008800120CFD_g, TRAES3BF008800130CFD_g, TRAES3BF008800140CFD_g, TRAES3BF008800160CFD_g, TRAES3BF008800180CFD_g, TRAES3BF009000020CFD_g, TRAES3BF009000050CFD_g, TRAES3BF009500010CFD_g,
TRAES3BF009500020CFD_g, TRAES3BF009500040CFD_g, TRAES3BF009500060CFD_g, TRAES3BF009500070CFD_g, TRAES3BF009500100CFD_g, TRAES3BF009500110CFD_g, TRAES3BF009700010CFD_NCG, TRAES3BF009700060CFD_g, TRAES3BF009800010CFD_g, TRAES3BF010200110CFD_g, TRAES3BF010400020CFD_g, TRAES3BF010400030CFD_g, TRAES3BF010400040CFD_g, TRAES3BF010400070CFD_g, TRAES3BF010400090CFD_g, TRAES3BF010400280CFD_g, TRAES3BF010400310CFD_g, TRAES3BF010400350CFD_g, TRAES3BF010400370CFD_g, TRAES3BF010400380CFD_g, TRAES3BF010400390CFD_g, TRAES3BF010400400CFD_g, TRAES3BF010400420CFD_g, TRAES3BF010400430CFD_g, TRAES3BF010400460CFD_g,
TRAES3BF010400480CFD_g, TRAES3BF010400490CFD_g, TRAES3BF010400540CFD_g, TRAES3BF010400550CFD_g, TRAES3BF010400580CFD_g, TRAES3BF010500010CFD_g, TRAES3BF010600070CFD_g, TRAES3BF010600080CFD_g, TRAES3BF010600110CFD_g, TRAES3BF010700030CFD_g, TRAES3BF010800030CFD_g, TRAES3BF010800070CFD_g, TRAES3BF010800080CFD_g, TRAES3BF010800110CFD_g, TRAES3BF011100020CFD_g, TRAES3BF011100040CFD_g, TRAES3BF011100050CFD_g, TRAES3BF011100180CFD_g, TRAES3BF011300010CFD_g, TRAES3BF011300020CFD_g, TRAES3BF011400010CFD_g, TRAES3BF011500010CFD_g, TRAES3BF011500020CFD_g, TRAES3BF011700040CFD_g, TRAES3BF011700050CFD_g,
TRAES3BF011700090CFD_g, TRAES3BF011700130CFD_g, TRAES3BF011900010CFD_g, TRAES3BF012100030CFD_g, TRAES3BF012200010CFD_g, TRAES3BF012300010CFD_g, TRAES3BF012500020CFD_g, TRAES3BF012500040CFD_g, TRAES3BF012500060CFD_g, TRAES3BF012500070CFD_g, TRAES3BF012500090CFD_g, TRAES3BF012600020CFD_g, TRAES3BF012600030CFD_g, TRAES3BF012600040CFD_g, TRAES3BF012600050CFD_g, TRAES3BF012600060CFD_g, TRAES3BF012600080CFD_g, TRAES3BF012600120CFD_g, TRAES3BF012600140CFD_g, TRAES3BF012700050CFD_g, TRAES3BF012700060CFD_g, TRAES3BF012800020CFD_g, TRAES3BF012800030CFD_g, TRAES3BF012800050CFD_g, TRAES3BF012800060CFD_g,
TRAES3BF012800070CFD_g, TRAES3BF013000030CFD_g, TRAES3BF013000070CFD_g, TRAES3BF013000080CFD_g, TRAES3BF013000100CFD_g, TRAES3BF013300020CFD_g, TRAES3BF013300060CFD_g, TRAES3BF013300070CFD_g, TRAES3BF013700020CFD_g, TRAES3BF013700050CFD_g, TRAES3BF013900040CFD_g, TRAES3BF014100010CFD_g, TRAES3BF014100040CFD_g, TRAES3BF014100080CFD_g, TRAES3BF014700010CFD_g, TRAES3BF014700020CFD_g, TRAES3BF014700100CFD_g, TRAES3BF014900010CFD_g, TRAES3BF015100010CFD_g, TRAES3BF015500010CFD_g, TRAES3BF015500050CFD_g, TRAES3BF015500060CFD_g, TRAES3BF015500100CFD_g, TRAES3BF015600020CFD_g, TRAES3BF015600050CFD_g,
TRAES3BF015700050CFD_g, TRAES3BF016000020CFD_g, TRAES3BF016000040CFD_g, TRAES3BF016100020CFD_g, TRAES3BF016200040CFD_g, TRAES3BF016200060CFD_g, TRAES3BF016200080CFD_g, TRAES3BF016200090CFD_g, TRAES3BF016200160CFD_g, TRAES3BF016200170CFD_g, TRAES3BF016200180CFD_g, TRAES3BF016500010CFD_g, TRAES3BF016500020CFD_g, TRAES3BF016700030CFD_g, TRAES3BF016700040CFD_g, TRAES3BF016700060CFD_g, TRAES3BF016700080CFD_g, TRAES3BF016700100CFD_g, TRAES3BF016800030CFD_g, TRAES3BF016800080CFD_g, TRAES3BF016800100CFD_g, TRAES3BF016800110CFD_g, TRAES3BF016900010CFD_g, TRAES3BF016900030CFD_g, TRAES3BF016900040CFD_g,
TRAES3BF017000030CFD_g, TRAES3BF017000050CFD_g, TRAES3BF017100010CFD_g, TRAES3BF017100060CFD_g, TRAES3BF017100070CFD_g, TRAES3BF017200010CFD_g, TRAES3BF017400010CFD_g, TRAES3BF017900010CFD_g, TRAES3BF018000010CFD_g, TRAES3BF018100030CFD_g, TRAES3BF018100050CFD_g, TRAES3BF018200020CFD_g, TRAES3BF018200050CFD_g, TRAES3BF018300010CFD_g, TRAES3BF018400020CFD_g, TRAES3BF018400050CFD_g, TRAES3BF018500010CFD_g, TRAES3BF018800020CFD_g, TRAES3BF018900030CFD_g, TRAES3BF018900040CFD_g, TRAES3BF018900050CFD_g, TRAES3BF018900070CFD_g, TRAES3BF018900090CFD_g, TRAES3BF019000020CFD_g, TRAES3BF019000030CFD_g,
TRAES3BF019000140CFD_g, TRAES3BF019000160CFD_g, TRAES3BF019000170CFD_g, TRAES3BF019000180CFD_g, TRAES3BF019000200CFD_g, TRAES3BF019000220CFD_g, TRAES3BF019300010CFD_g, TRAES3BF019300110CFD_g, TRAES3BF019300120CFD_g, TRAES3BF019300130CFD_g, TRAES3BF020100020CFD_g, TRAES3BF020100040CFD_g, TRAES3BF020100060CFD_g, TRAES3BF020100080CFD_g, TRAES3BF020100140CFD_g, TRAES3BF020100160CFD_g, TRAES3BF020200040CFD_g, TRAES3BF020200060CFD_g, TRAES3BF020200070CFD_g, TRAES3BF020200080CFD_g, TRAES3BF020200110CFD_g, TRAES3BF020200130CFD_g, TRAES3BF020200170CFD_g, TRAES3BF020300060CFD_g, TRAES3BF020300070CFD_g,
TRAES3BF020300090CFD_g, TRAES3BF020400010CFD_g, TRAES3BF020500010CFD_g, TRAES3BF020500020CFD_g, TRAES3BF020600010CFD_g, TRAES3BF021000040CFD_g, TRAES3BF021100040CFD_g, TRAES3BF021100080CFD_g, TRAES3BF021100090CFD_g, TRAES3BF021300010CFD_g, TRAES3BF021300020CFD_g, TRAES3BF021300040CFD_g, TRAES3BF021500040CFD_g, TRAES3BF021600010CFD_g, TRAES3BF021600020CFD_g, TRAES3BF021600100CFD_g, TRAES3BF021600110CFD_g, TRAES3BF021600130CFD_g, TRAES3BF021600150CFD_g, TRAES3BF021600160CFD_g, TRAES3BF021600190CFD_g, TRAES3BF021600200CFD_g, TRAES3BF021600210CFD_g, TRAES3BF021600240CFD_g, TRAES3BF021800070CFD_g,
TRAES3BF021800100CFD_g, TRAES3BF021800110CFD_g, TRAES3BF021800150CFD_g, TRAES3BF021800160CFD_g, TRAES3BF021800220CFD_g, TRAES3BF021900030CFD_g, TRAES3BF021900080CFD_g, TRAES3BF021900090CFD_g, TRAES3BF022100050CFD_g, TRAES3BF022700010CFD_g, TRAES3BF022700030CFD_g, TRAES3BF023000030CFD_g, TRAES3BF023000060CFD_g, TRAES3BF023200020CFD_g, TRAES3BF023400010CFD_g, TRAES3BF023400040CFD_g, TRAES3BF023400050CFD_g, TRAES3BF023400070CFD_g, TRAES3BF023500050CFD_g, TRAES3BF023800010CFD_g, TRAES3BF023800060CFD_g, TRAES3BF023800070CFD_g, TRAES3BF023900050CFD_g, TRAES3BF023900060CFD_g, TRAES3BF024100020CFD_g,
TRAES3BF024100050CFD_g, TRAES3BF024100090CFD_g, TRAES3BF024100110CFD_g, TRAES3BF024100130CFD_g, TRAES3BF024200060CFD_g, TRAES3BF024200070CFD_g, TRAES3BF024300010CFD_g, TRAES3BF024300050CFD_g, TRAES3BF024300070CFD_g, TRAES3BF024300080CFD_g, TRAES3BF024300100CFD_g, TRAES3BF024300120CFD_g, TRAES3BF024300140CFD_g, TRAES3BF024300150CFD_g, TRAES3BF024300160CFD_g, TRAES3BF024300260CFD_g, TRAES3BF024300270CFD_g, TRAES3BF024300280CFD_g, TRAES3BF024300300CFD_g, TRAES3BF024300310CFD_g, TRAES3BF024600010CFD_g, TRAES3BF024600030CFD_g, TRAES3BF024600060CFD_g, TRAES3BF024600100CFD_g, TRAES3BF024600150CFD_g,
TRAES3BF024700010CFD_NCG, TRAES3BF024700040CFD_g, TRAES3BF024700050CFD_g, TRAES3BF024700080CFD_g, TRAES3BF024700090CFD_g, TRAES3BF024700100CFD_g, TRAES3BF024700170CFD_g, TRAES3BF024700310CFD_g, TRAES3BF024700320CFD_g, TRAES3BF024700340CFD_g, TRAES3BF024700360CFD_g, TRAES3BF024700390CFD_g, TRAES3BF024900040CFD_g, TRAES3BF025000020CFD_g, TRAES3BF025100010CFD_g, TRAES3BF025100020CFD_g, TRAES3BF025200020CFD_g, TRAES3BF025200030CFD_g, TRAES3BF025400010CFD_g, TRAES3BF025700010CFD_g, TRAES3BF025700020CFD_g, TRAES3BF025700050CFD_g, TRAES3BF025700080CFD_g, TRAES3BF025800020CFD_g, TRAES3BF025800060CFD_g,
TRAES3BF025800080CFD_g, TRAES3BF026000020CFD_g, TRAES3BF026000050CFD_g, TRAES3BF026000060CFD_g, TRAES3BF026000070CFD_g, TRAES3BF026100030CFD_g, TRAES3BF026100070CFD_g, TRAES3BF026100100CFD_g, TRAES3BF026200020CFD_g, TRAES3BF026200060CFD_g, TRAES3BF026200070CFD_g, TRAES3BF026200100CFD_g, TRAES3BF026200130CFD_g, TRAES3BF026200170CFD_g, TRAES3BF026300020CFD_g, TRAES3BF026300050CFD_g, TRAES3BF026300060CFD_g, TRAES3BF026400020CFD_g, TRAES3BF026400050CFD_g, TRAES3BF026400070CFD_g, TRAES3BF026400080CFD_g, TRAES3BF026400110CFD_g, TRAES3BF026500050CFD_g, TRAES3BF026500060CFD_g, TRAES3BF026500080CFD_g,
TRAES3BF026500090CFD_g, TRAES3BF026500110CFD_g, TRAES3BF026500160CFD_g, TRAES3BF026500190CFD_g, TRAES3BF026700010CFD_g, TRAES3BF026700020CFD_g, TRAES3BF026700070CFD_g, TRAES3BF026700100CFD_g, TRAES3BF026800020CFD_g, TRAES3BF027100020CFD_g, TRAES3BF027200020CFD_g, TRAES3BF027200030CFD_g, TRAES3BF027200040CFD_g, TRAES3BF027500020CFD_g, TRAES3BF027600020CFD_g, TRAES3BF027700010CFD_g, TRAES3BF027700020CFD_g, TRAES3BF027700070CFD_g, TRAES3BF027700140CFD_g, TRAES3BF027700150CFD_g, TRAES3BF027700170CFD_g, TRAES3BF027700210CFD_g, TRAES3BF027700220CFD_g, TRAES3BF027700240CFD_g, TRAES3BF027800020CFD_g,
TRAES3BF028000050CFD_g, TRAES3BF028000060CFD_g, TRAES3BF028200010CFD_g, TRAES3BF028200020CFD_g, TRAES3BF028200030CFD_g, TRAES3BF028200040CFD_g, TRAES3BF028200050CFD_g, TRAES3BF028200060CFD_g, TRAES3BF028400010CFD_g, TRAES3BF028400020CFD_g, TRAES3BF028400030CFD_g, TRAES3BF028500020CFD_g, TRAES3BF028500040CFD_g, TRAES3BF028500070CFD_g, TRAES3BF028700060CFD_g, TRAES3BF028700090CFD_g, TRAES3BF029000010CFD_g, TRAES3BF029000040CFD_g, TRAES3BF029000060CFD_g, TRAES3BF029300010CFD_g, TRAES3BF029400020CFD_g, TRAES3BF029400030CFD_g, TRAES3BF029400040CFD_g, TRAES3BF029400070CFD_g, TRAES3BF029500010CFD_g,
TRAES3BF029600010CFD_g, TRAES3BF029600030CFD_g, TRAES3BF029700010CFD_g, TRAES3BF029700030CFD_g, TRAES3BF029700050CFD_g, TRAES3BF029700060CFD_g, TRAES3BF029700090CFD_g, TRAES3BF030000020CFD_g, TRAES3BF030000030CFD_g, TRAES3BF030000040CFD_g, TRAES3BF030100020CFD_g, TRAES3BF030100050CFD_g, TRAES3BF030100060CFD_g, TRAES3BF030100070CFD_g, TRAES3BF030200020CFD_g, TRAES3BF030400010CFD_g, TRAES3BF030400020CFD_g, TRAES3BF030400050CFD_g, TRAES3BF030500020CFD_g, TRAES3BF030500030CFD_g, TRAES3BF030500050CFD_g, TRAES3BF030500070CFD_g, TRAES3BF030500080CFD_g, TRAES3BF030500120CFD_g, TRAES3BF030600020CFD_g,
TRAES3BF030800010CFD_g, TRAES3BF030800040CFD_g, TRAES3BF030900020CFD_g, TRAES3BF031100010CFD_g, TRAES3BF031100030CFD_g, TRAES3BF031200020CFD_g, TRAES3BF031200040CFD_g, TRAES3BF031200070CFD_g, TRAES3BF031500010CFD_g, TRAES3BF031600040CFD_g, TRAES3BF031600050CFD_g, TRAES3BF031700020CFD_g, TRAES3BF031800010CFD_g, TRAES3BF031900020CFD_g, TRAES3BF031900030CFD_g, TRAES3BF031900080CFD_g, TRAES3BF032000060CFD_g, TRAES3BF032000090CFD_g, TRAES3BF032000110CFD_g, TRAES3BF032200070CFD_g, TRAES3BF032300010CFD_g, TRAES3BF032400020CFD_g, TRAES3BF032400040CFD_g, TRAES3BF032400040CFD_TG, TRAES3BF032400050CFD_g,
TRAES3BF032400060CFD_g, TRAES3BF032500020CFD_g, TRAES3BF032500060CFD_g, TRAES3BF032500080CFD_g, TRAES3BF032500090CFD_g, TRAES3BF032700020CFD_g, TRAES3BF032700020CFD_TG, TRAES3BF032700030CFD_g, TRAES3BF032700060CFD_g, TRAES3BF032700080CFD_g, TRAES3BF032700100CFD_g, TRAES3BF032800030CFD_g, TRAES3BF032900010CFD_g, TRAES3BF032900030CFD_g, TRAES3BF032900040CFD_g, TRAES3BF033000010CFD_g, TRAES3BF033000030CFD_g, TRAES3BF033000040CFD_g, TRAES3BF033000050CFD_g, TRAES3BF033000070CFD_g, TRAES3BF033500020CFD_g, TRAES3BF033600020CFD_g, TRAES3BF033600030CFD_g, TRAES3BF033600040CFD_g, TRAES3BF033700010CFD_g,
TRAES3BF033800010CFD_g, TRAES3BF033800030CFD_g, TRAES3BF033800040CFD_g, TRAES3BF033900020CFD_g, TRAES3BF033900060CFD_g, TRAES3BF033900070CFD_g, TRAES3BF033900080CFD_g, TRAES3BF033900100CFD_g, TRAES3BF034000010CFD_g, TRAES3BF034000020CFD_g, TRAES3BF034000030CFD_g, TRAES3BF034000040CFD_g, TRAES3BF034000050CFD_g, TRAES3BF034000060CFD_g, TRAES3BF034200020CFD_g, TRAES3BF034200050CFD_g, TRAES3BF034200100CFD_g, TRAES3BF034700060CFD_g, TRAES3BF034700070CFD_g, TRAES3BF034800090CFD_g, TRAES3BF035000100CFD_g, TRAES3BF035000110CFD_g, TRAES3BF035000130CFD_g, TRAES3BF035000150CFD_g, TRAES3BF035000170CFD_g,
TRAES3BF035100020CFD_g, TRAES3BF035200080CFD_g, TRAES3BF035200100CFD_g, TRAES3BF035200120CFD_g, TRAES3BF035200180CFD_g, TRAES3BF035200190CFD_g, TRAES3BF035200200CFD_g, TRAES3BF035200210CFD_g, TRAES3BF035200230CFD_g, TRAES3BF035300010CFD_g, TRAES3BF035300030CFD_g, TRAES3BF035300040CFD_g, TRAES3BF035300050CFD_g, TRAES3BF035400080CFD_g, TRAES3BF035500010CFD_g, TRAES3BF035500030CFD_g, TRAES3BF035500040CFD_g, TRAES3BF035700010CFD_g, TRAES3BF035800010CFD_g, TRAES3BF035900020CFD_g, TRAES3BF035900040CFD_g, TRAES3BF035900150CFD_g, TRAES3BF035900200CFD_g, TRAES3BF035900210CFD_g, TRAES3BF036000100CFD_g,
TRAES3BF036000140CFD_g, TRAES3BF036000150CFD_g, TRAES3BF036000170CFD_g, TRAES3BF036000190CFD_g, TRAES3BF036000280CFD_g, TRAES3BF036400010CFD_g, TRAES3BF036500020CFD_g, TRAES3BF036800010CFD_g, TRAES3BF036800030CFD_g, TRAES3BF036800080CFD_g, TRAES3BF036800090CFD_g, TRAES3BF036800120CFD_g, TRAES3BF036800150CFD_g, TRAES3BF036800180CFD_g, TRAES3BF036800190CFD_g, TRAES3BF037000020CFD_g, TRAES3BF037100020CFD_g, TRAES3BF037100030CFD_g, TRAES3BF037200010CFD_g, TRAES3BF037200020CFD_g, TRAES3BF037300010CFD_g, TRAES3BF037400010CFD_g, TRAES3BF037500040CFD_g, TRAES3BF037500070CFD_g, TRAES3BF037500080CFD_g,
TRAES3BF037500090CFD_g, TRAES3BF037500120CFD_g, TRAES3BF037600010CFD_g, TRAES3BF037800010CFD_g, TRAES3BF037800060CFD_g, TRAES3BF037900050CFD_g, TRAES3BF037900060CFD_g, TRAES3BF038000030CFD_g, TRAES3BF038300090CFD_g, TRAES3BF038300110CFD_g, TRAES3BF038300170CFD_g, TRAES3BF038400010CFD_g, TRAES3BF038400040CFD_g, TRAES3BF039300010CFD_g, TRAES3BF039300020CFD_g, TRAES3BF039300020CFD_NCG, TRAES3BF039300030CFD_g, TRAES3BF039300060CFD_NCG, TRAES3BF039300080CFD_g, TRAES3BF039300090CFD_g, TRAES3BF039300220CFD_g, TRAES3BF039400010CFD_g, TRAES3BF039400050CFD_g, TRAES3BF039400060CFD_g, TRAES3BF039400070CFD_g,
TRAES3BF039400110CFD_g, TRAES3BF039500130CFD_g, TRAES3BF039500160CFD_g, TRAES3BF039600010CFD_g, TRAES3BF039600090CFD_g, TRAES3BF039600100CFD_g, TRAES3BF039600110CFD_g, TRAES3BF039600210CFD_g, TRAES3BF039800020CFD_g, TRAES3BF039800050CFD_g, TRAES3BF039900010CFD_g, TRAES3BF040000010CFD_g, TRAES3BF040100020CFD_g, TRAES3BF040300050CFD_g, TRAES3BF040500030CFD_g, TRAES3BF040500060CFD_g, TRAES3BF040500070CFD_g, TRAES3BF040500090CFD_g, TRAES3BF040600040CFD_g, TRAES3BF040600050CFD_g, TRAES3BF040600060CFD_g, TRAES3BF040600090CFD_g, TRAES3BF040700040CFD_g, TRAES3BF041000120CFD_g, TRAES3BF041000150CFD_g,
TRAES3BF041100050CFD_g, TRAES3BF041300040CFD_g, TRAES3BF041300060CFD_g, TRAES3BF041300070CFD_g, TRAES3BF041300080CFD_g, TRAES3BF041300090CFD_g, TRAES3BF041300100CFD_g, TRAES3BF041300110CFD_g, TRAES3BF041400030CFD_g, TRAES3BF041400040CFD_g, TRAES3BF041600010CFD_g, TRAES3BF041600020CFD_g, TRAES3BF041600050CFD_g, TRAES3BF042000020CFD_g, TRAES3BF042000030CFD_g, TRAES3BF042100030CFD_g, TRAES3BF042100050CFD_g, TRAES3BF042100090CFD_g, TRAES3BF042100180CFD_g, TRAES3BF042100190CFD_g, TRAES3BF042200010CFD_g, TRAES3BF042200030CFD_g, TRAES3BF042200040CFD_g, TRAES3BF042200060CFD_g, TRAES3BF042200070CFD_g,
TRAES3BF042500020CFD_g, TRAES3BF042500030CFD_g, TRAES3BF042500040CFD_g, TRAES3BF042500060CFD_g, TRAES3BF042800010CFD_g, TRAES3BF042800030CFD_g, TRAES3BF042800050CFD_g, TRAES3BF042800080CFD_g, TRAES3BF042800100CFD_g, TRAES3BF042900010CFD_g, TRAES3BF042900020CFD_g, TRAES3BF043100020CFD_g, TRAES3BF043100030CFD_g, TRAES3BF043400010CFD_g, TRAES3BF043500040CFD_g, TRAES3BF043500040CFD_TG, TRAES3BF043500050CFD_g, TRAES3BF043600050CFD_g, TRAES3BF043600130CFD_g, TRAES3BF043700020CFD_g, TRAES3BF043700050CFD_g, TRAES3BF043700070CFD_g, TRAES3BF043700090CFD_g, TRAES3BF043700100CFD_g, TRAES3BF043700170CFD_g,
TRAES3BF043700200CFD_g, TRAES3BF043700210CFD_g, TRAES3BF043700240CFD_g, TRAES3BF043700260CFD_g, TRAES3BF043700270CFD_g, TRAES3BF044000040CFD_g, TRAES3BF044000060CFD_TG, TRAES3BF044000140CFD_g, TRAES3BF044100010CFD_g, TRAES3BF044100020CFD_TG, TRAES3BF044100050CFD_TG, TRAES3BF044100060CFD_g, TRAES3BF044100070CFD_g, TRAES3BF044100070CFD_TG, TRAES3BF044200040CFD_g, TRAES3BF044200070CFD_g, TRAES3BF044200080CFD_g, TRAES3BF044200150CFD_g, TRAES3BF044200200CFD_g, TRAES3BF044200210CFD_g, TRAES3BF044200230CFD_g, TRAES3BF044200250CFD_g, TRAES3BF044200270CFD_g, TRAES3BF044200280CFD_g, TRAES3BF044200290CFD_g,
TRAES3BF044300010CFD_g, TRAES3BF044400020CFD_g, TRAES3BF044400030CFD_g, TRAES3BF044400050CFD_g, TRAES3BF044400060CFD_g, TRAES3BF044400070CFD_g, TRAES3BF044400080CFD_g, TRAES3BF044400090CFD_g, TRAES3BF044500010CFD_g, TRAES3BF044500010CFD_NCG, TRAES3BF044500040CFD_g, TRAES3BF044500050CFD_g, TRAES3BF045000020CFD_g, TRAES3BF045200020CFD_g, TRAES3BF045400020CFD_g, TRAES3BF045500010CFD_g, TRAES3BF045500030CFD_g, TRAES3BF045500060CFD_g, TRAES3BF045500070CFD_g, TRAES3BF045500080CFD_g, TRAES3BF045500110CFD_g, TRAES3BF045500160CFD_g, TRAES3BF045500230CFD_g, TRAES3BF045500290CFD_g, TRAES3BF045600040CFD_g,
TRAES3BF045700010CFD_g, TRAES3BF045700020CFD_g, TRAES3BF045900050CFD_g, TRAES3BF046100030CFD_g, TRAES3BF046100040CFD_g, TRAES3BF046300040CFD_g, TRAES3BF046300060CFD_g, TRAES3BF046300080CFD_g, TRAES3BF046300090CFD_g, TRAES3BF046300110CFD_g, TRAES3BF046300140CFD_g, TRAES3BF046300180CFD_g, TRAES3BF046300200CFD_g, TRAES3BF046300210CFD_g, TRAES3BF046400030CFD_g, TRAES3BF046400050CFD_g, TRAES3BF046600030CFD_g, TRAES3BF046700010CFD_g, TRAES3BF046900010CFD_NCG, TRAES3BF047000010CFD_g, TRAES3BF047000030CFD_g, TRAES3BF047300010CFD_NCG, TRAES3BF047400030CFD_g, TRAES3BF047500040CFD_g, TRAES3BF047500070CFD_g,
TRAES3BF047700010CFD_g, TRAES3BF048200010CFD_TG, TRAES3BF048200040CFD_g, TRAES3BF048200060CFD_g, TRAES3BF048200090CFD_g, TRAES3BF048200130CFD_g, TRAES3BF048200140CFD_g, TRAES3BF048400020CFD_g, TRAES3BF048400070CFD_g, TRAES3BF048500010CFD_g, TRAES3BF048500050CFD_g, TRAES3BF048700020CFD_g, TRAES3BF048700090CFD_g, TRAES3BF048700100CFD_g, TRAES3BF048700120CFD_g, TRAES3BF048800010CFD_g, TRAES3BF048800020CFD_g, TRAES3BF048800080CFD_g, TRAES3BF048900010CFD_g, TRAES3BF048900020CFD_g, TRAES3BF048900050CFD_g, TRAES3BF048900080CFD_g, TRAES3BF048900090CFD_g, TRAES3BF048900130CFD_g, TRAES3BF048900140CFD_g,
TRAES3BF048900170CFD_g, TRAES3BF048900200CFD_g, TRAES3BF049000020CFD_g, TRAES3BF049200010CFD_g, TRAES3BF049300040CFD_g, TRAES3BF049600020CFD_g, TRAES3BF049800010CFD_g, TRAES3BF049800040CFD_g, TRAES3BF049800050CFD_g, TRAES3BF049800080CFD_g, TRAES3BF049800100CFD_g, TRAES3BF049800170CFD_g, TRAES3BF049800180CFD_g, TRAES3BF050200020CFD_g, TRAES3BF050200040CFD_g, TRAES3BF050200050CFD_g, TRAES3BF050200060CFD_g, TRAES3BF050300030CFD_g, TRAES3BF050300040CFD_g, TRAES3BF050300050CFD_g, TRAES3BF050500020CFD_g, TRAES3BF050700010CFD_g, TRAES3BF050800010CFD_g, TRAES3BF050800020CFD_g, TRAES3BF050800030CFD_g,
TRAES3BF050800050CFD_g, TRAES3BF050800060CFD_g, TRAES3BF050800070CFD_g, TRAES3BF050800080CFD_g, TRAES3BF050800130CFD_g, TRAES3BF050800180CFD_g, TRAES3BF050800320CFD_g, TRAES3BF050800360CFD_g, TRAES3BF050800380CFD_g, TRAES3BF050900010CFD_g, TRAES3BF050900030CFD_g, TRAES3BF050900090CFD_g, TRAES3BF051000020CFD_g, TRAES3BF051200080CFD_g, TRAES3BF051200090CFD_g, TRAES3BF051300010CFD_g, TRAES3BF051300030CFD_g, TRAES3BF051300040CFD_g, TRAES3BF051400050CFD_g, TRAES3BF051600030CFD_g, TRAES3BF051600070CFD_g, TRAES3BF051600090CFD_g, TRAES3BF051700010CFD_g, TRAES3BF051700020CFD_g, TRAES3BF051800010CFD_g,
TRAES3BF052000020CFD_g, TRAES3BF052000050CFD_g, TRAES3BF052200030CFD_g, TRAES3BF052200040CFD_g, TRAES3BF052300040CFD_g, TRAES3BF052400030CFD_g, TRAES3BF052500060CFD_g, TRAES3BF052600010CFD_g, TRAES3BF052600020CFD_g, TRAES3BF052600030CFD_g, TRAES3BF052700020CFD_g, TRAES3BF052700030CFD_g, TRAES3BF052700050CFD_g, TRAES3BF052700070CFD_g, TRAES3BF052700100CFD_g, TRAES3BF052700160CFD_g, TRAES3BF052700180CFD_g, TRAES3BF052700190CFD_g, TRAES3BF052700200CFD_g, TRAES3BF052700230CFD_g, TRAES3BF052700370CFD_g, TRAES3BF052700390CFD_g, TRAES3BF052700400CFD_g, TRAES3BF052700410CFD_g, TRAES3BF053000040CFD_g

Regulon: TRAES3BF084400010CFD_g targets
